Organism: Brassica rapa
Source: PlantRegMap
Method: promoter motif matches that lie in conserved elements or pass the FunTFBS conservation filter

Targets with a functional binding site (FunTFBS) (91):
LOC103859914 LOC103858328 LOC103829415 LOC103852613 LOC103863839 LOC103860049 LOC103848245 LOC103875085 LOC103871193 LOC103849416 LOC103845003 LOC103861014 LOC103846309 LOC103865682 LOC103873746 LOC103857605 LOC103838005 LOC103841694 LOC103856608 LOC103858779 LOC103859438 LOC103830524 LOC103851083 LOC103832216 LOC103832215
LOC103863994 LOC103832795 LOC103836681 LOC103852005 LOC103852003 LOC103834358 LOC103830784 LOC103855860 LOC103855877 LOC103848277 LOC103839866 LOC103859901 LOC103829413 TRNAS-UGA LOC103831605 LOC103844225 LOC103845807 LOC103864466 LOC103859754 LOC103854931 LOC103856328 LOC103853662 LOC103869263 LOC103869530 LOC103827885
LOC103848231 LOC103851462 LOC103860940 LOC103849069 LOC103856332 LOC103852381 LOC103870839 LOC103827883 LOC103831126 LOC103834938 LOC103872859 LOC103840348 LOC103856623 LOC103859439 LOC103851082 LOC103830408 LOC103828712 LOC103869531 LOC103860462 LOC103857391 LOC103859702 LOC103847420 LOC103833962 LOC103828257 LOC103856333
LOC103844205 LOC103854266 LOC103859704 LOC103869436 LOC103856393 LOC103827741 LOC103861494 LOC103859153 LOC103840982 LOC103851467 LOC103836205 LOC103828545 LOC103834209 LOC103849191 LOC103844082 LOC103843958

Targets with a motif in a conserved element (316):
LOC103249150, LOC103827507, LOC103827681, LOC103827851, LOC103827970, LOC103827996, LOC103828542, LOC103828643, LOC103828793, LOC103829455, LOC103829456, LOC103829601, LOC103829654, LOC103829655, LOC103830328, LOC103830551, LOC103830639, LOC103830854, LOC103830923, LOC103831056, LOC103831075, LOC103831131, LOC103831188, LOC103831355, LOC103831588,
LOC103831790, LOC103832256, LOC103832461, LOC103832463, LOC103832509, LOC103832558, LOC103832570, LOC103832990, LOC103833492, LOC103833588, LOC103833937, LOC103834424, LOC103834651, LOC103834902, LOC103835276, LOC103835365, LOC103835885, LOC103836047, LOC103836301, LOC103836683, LOC103836781, LOC103836783, LOC103837162, LOC103837207, LOC103837283,
LOC103837320, LOC103837321, LOC103837476, LOC103837477, LOC103837554, LOC103837563, LOC103837564, LOC103837670, LOC103837691, LOC103837736, LOC103838046, LOC103838204, LOC103838294, LOC103838295, LOC103838354, LOC103838366, LOC103838369, LOC103838619, LOC103838873, LOC103839032, LOC103839099, LOC103839179, LOC103839180, LOC103839237, LOC103839288,
LOC103839365, LOC103839699, LOC103840001, LOC103840172, LOC103840504, LOC103840511, LOC103840608, LOC103840638, LOC103841357, LOC103841437, LOC103841585, LOC103841586, LOC103841909, LOC103841910, LOC103841914, LOC103842267, LOC103842364, LOC103842452, LOC103842767, LOC103843146, LOC103843328, LOC103843426, LOC103843613, LOC103843674, LOC103843675,
LOC103843746, LOC103843883, LOC103843923, LOC103844015, LOC103844388, LOC103844514, LOC103844554, LOC103844644, LOC103844776, LOC103844928, LOC103844951, LOC103845075, LOC103845117, LOC103845181, LOC103845203, LOC103845209, LOC103845341, LOC103845380, LOC103845381, LOC103845625, LOC103845736, LOC103845801, LOC103845802, LOC103845808, LOC103845810,
LOC103845817, LOC103845818, LOC103845841, LOC103846012, LOC103846087, LOC103846405, LOC103846453, LOC103846490, LOC103846519, LOC103846571, LOC103846802, LOC103846876, LOC103846940, LOC103846962, LOC103846969, LOC103847072, LOC103847370, LOC103847433, LOC103847528, LOC103848458, LOC103848471, LOC103848477, LOC103848509, LOC103848510, LOC103848597,
LOC103849035, LOC103849564, LOC103849767, LOC103849910, LOC103850013, LOC103850140, LOC103850234, LOC103850238, LOC103850373, LOC103850446, LOC103850653, LOC103850682, LOC103850687, LOC103850856, LOC103850988, LOC103851118, LOC103851232, LOC103851650, LOC103851665, LOC103852681, LOC103853072, LOC103853160, LOC103853291, LOC103853400, LOC103853458,
LOC103853694, LOC103853739, LOC103854047, LOC103854091, LOC103854241, LOC103854315, LOC103854319, LOC103854571, LOC103854575, LOC103854591, LOC103854608, LOC103854671, LOC103854862, LOC103854863, LOC103854969, LOC103855824, LOC103855858, LOC103856103, LOC103856218, LOC103856501, LOC103856528, LOC103856537, LOC103856756, LOC103856802, LOC103857365,
LOC103857463, LOC103857542, LOC103857813, LOC103857815, LOC103857969, LOC103858270, LOC103858344, LOC103858409, LOC103858718, LOC103858780, LOC103859051, LOC103859103, LOC103859240, LOC103859869, LOC103860173, LOC103860249, LOC103860343, LOC103860346, LOC103860568, LOC103860851, LOC103861013, LOC103861034, LOC103861119, LOC103861294, LOC103861343,
LOC103861481, LOC103862029, LOC103862089, LOC103862341, LOC103862379, LOC103862389, LOC103862453, LOC103862623, LOC103863604, LOC103863792, LOC103863953, LOC103864126, LOC103864199, LOC103864880, LOC103865291, LOC103865516, LOC103865817, LOC103865824, LOC103866054, LOC103866244, LOC103866309, LOC103866456, LOC103866467, LOC103866545, LOC103867083,
LOC103867278, LOC103867455, LOC103867645, LOC103867672, LOC103867729, LOC103867904, LOC103868021, LOC103868208, LOC103868841, LOC103869618, LOC103869656, LOC103869851, LOC103869883, LOC103869952, LOC103869977, LOC103870223, LOC103870259, LOC103870260, LOC103870525, LOC103870528, LOC103870540, LOC103870542, LOC103870586, LOC103870595, LOC103870610,
LOC103870632, LOC103870649, LOC103870789, LOC103870876, LOC103870973, LOC103871022, LOC103871306, LOC103871533, LOC103871658, LOC103871858, LOC103872038, LOC103872236, LOC103872306, LOC103872444, LOC103872892, LOC103873011, LOC103873083, LOC103873113, LOC103873542, LOC103873826, LOC103873888, LOC103873937, LOC103873938, LOC103874186, LOC103874334,
LOC103874436, LOC103874623, LOC103874668, LOC103874923, LOC103874954, LOC103874988, LOC103874990, LOC103874995, LOC103875364, LOC103875430, TRNAC-GCA, TRNAF-GAA, TRNAH-GUG, TRNAP-UGG, TRNAR-ACG, TRNAR-UCU

Regulon: LOC103850959 targets
Product: E2F transcription factor-like E2FD
